Ubiquinone biosynthesis in Ibidorhyncha struthersii

Class: Cofactor biosynthesis. Proteins placed by automatic annotation (unreviewed entries).

Member: 4-hydroxybenzoate polyprenyltransferase (EC 2.5.1.39). Genes: Ubiad1 (IBISTR_R08799, A0A7K7UJC7)
  all-trans-decaprenyl diphosphate + 4-hydroxybenzoate = 4-hydroxy-3-(all-trans-decaprenyl)benzoate + diphosphate [RHEA:44564]
  menadiol + (2E,6E,10E)-geranylgeranyl diphosphate = menaquinol-4 + diphosphate [RHEA:74083]
Other members. Genes: Coq9 (IBISTR_R09468, A0A7K7UCG3), Coq8a (IBISTR_R03441, A0A7K7UMS9)
